Protein translocation > nucleus > nucleocytoplasmic transport > cargo receptor activities > transport karyopherin (TNPO3)
Aegilops tauschii, MapMan bin assignment (PLAZA 5.0)

Identifier: 23.5.1.2.15
Parent bin: Protein translocation > nucleus > nucleocytoplasmic transport > cargo receptor activities

Genes assigned to this bin (2):
- AET4Gv20411200
- AET1Gv20402000
